Pathway: Glycerolipid metabolism - Leptospira milleri
KEGG pathway lmil00561
Organism: Leptospira milleri (Prokaryotes > Bacteria > Spirochaetota > Leptospira)
Projected from a reference pathway through KEGG orthologs, so not all of it need apply to this organism.
Only part of this genome's gene assignments is listed here.
Class: Metabolism > Lipid metabolism

## Acylglycerol degradation (module M00098, partly present)
1) Triacylglycerol => 1,2-Diacyl-sn-glycerol. Triacylglycerol + H2O <=> 1,2-Diacyl-sn-glycerol + Fatty acid (R02250, EC 3.1.1.3). Catalysed by triacylglycerol lipase: AB3N58_03475.
2) 1,2-Diacyl-sn-glycerol => 1-Acylglycerol. 1,2-Diacyl-sn-glycerol + H2O <=> 1-Acylglycerol + Fatty acid (R02687, EC 3.1.1.3). Catalysed by triacylglycerol lipase: AB3N58_03475.
3) 1-Acylglycerol => Glycerol. Reaction R01351.

## Further reactions
- Glycerol => sn-Glycerol 3-phosphate. ATP + Glycerol <=> ADP + sn-Glycerol 3-phosphate (R00847, EC 2.7.1.30). Catalysed by glycerol kinase: glpK (AB3N58_05895).
- Acyl phosphate + sn-Glycerol 3-phosphate => 1-Acyl-sn-glycerol 3-phosphate. Acyl phosphate + sn-Glycerol 3-phosphate <=> 1-Acyl-sn-glycerol 3-phosphate + Orthophosphate (R12241, EC 2.3.1.275). Catalysed by acyl phosphate:glycerol-3-phosphate acyltransferase: plsY (AB3N58_06345).
- Acyl-[acyl-carrier protein] => Acyl phosphate. Acyl-[acyl-carrier protein] + Orthophosphate <=> Acyl phosphate + Acyl-carrier protein (R12240, EC 2.3.1.274). Catalysed by phosphate acyltransferase: plsX (AB3N58_12090).
